Selenocysteinyl-tRNA(Sec) biosynthesis in Rubellimicrobium roseum

Class: Aminoacyl-tRNA biosynthesis. Proteins placed by automatic annotation (unreviewed entries).

Sub-pathway: L-seryl-tRNA(Sec) from L-serine and tRNA(Sec)
Step 1 of 1: serine--tRNA ligase (EC 6.1.1.11). Genes: serS (FHG71_06305, A0A5C4NFB1)
  tRNA(Sec) + L-serine + ATP = L-seryl-tRNA(Sec) + AMP + diphosphate + H(+) [RHEA:42580]
  tRNA(Ser) + L-serine + ATP = L-seryl-tRNA(Ser) + AMP + diphosphate + H(+) [RHEA:12292]
